Organism: Aegilops tauschii
Source: MapMan bin assignment (PLAZA 5.0)

Genes assigned to this bin (1):
- AET2Gv20621700

MapMan bin: Cell cycle organisation > mitosis and meiosis > chromosome segregation > centromere assembly and maintenance > CENH3-recruitment factor (KNL2/Mis18)
Identifier: 13.3.2.2.4
Parent bin: Cell cycle organisation > mitosis and meiosis > chromosome segregation > centromere assembly and maintenance
